Coenzyme F0 biosynthesis in Halorubrum sodomense

Class: Cofactor biosynthesis. Proteins placed by automatic annotation (unreviewed entries).

Member: 7,8-didemethyl-8-hydroxy-5-deazariboflavin synthase (EC 4.3.1.32). Genes: cofG (SAMN04487937_2879, A0A1I6HS81)
  5-amino-5-(4-hydroxybenzyl)-6-(D-ribitylimino)-5,6-dihydrouracil + S-adenosyl-L-methionine = 7,8-didemethyl-8-hydroxy-5-deazariboflavin + 5'-deoxyadenosine + L-methionine + NH4(+) + H(+) [RHEA:55204]
